Organism: Rattus norvegicus (translated from human by orthology)

Regulation collected from pathway and interaction resources:
- D4A5V8 inhibits [this gene product] [ELM, SIGNOR, iPTMnet; PMID 20865152, 18553930]
- Mapk8 inhibits [this gene product] [ELM, Kinexus, SIGNOR, iPTMnet; PMID 20865152, 18553930]
- Tp53 (Cellular tumor antigen p53) activates [this gene product] [SPIKE, Wang; PMID 18431400]
- Tp53 (Cellular tumor antigen p53) induces transcription of [this gene product] [DoRothEA-A, DoRothEA-reviews, PAZAR, DoRothEA confidence A; PMID 18431400, 21394211]

Target: Ppm1j
Identifier: A0A0H2UHJ9